A KEGG organism pathway
Organism: Uruburuella testudinis (Prokaryotes > Bacteria > Betaproteobacteria > Uruburuella)
Derived from the reference map by orthology, which does not show that the pathway is active here.
Only part of this genome's gene assignments is listed here.

## Reaction sequence 1
Step 1: L-Serine => O-Acetyl-L-serine. L-Serine + Acetyl-CoA <=> O-Acetyl-L-serine + CoA (R00586, EC 2.3.1.30). Catalysed by serine O-acetyltransferase: cysE (LVJ83_10935).
Step 2: O-Acetyl-L-serine + Hydrogen sulfide => L-Cysteine. O-Acetyl-L-serine + Hydrogen sulfide <=> L-Cysteine + Acetate (R00897, EC 2.5.1.47). Catalysed by cysteine synthase: cysK (LVJ83_05075).

## Reaction sequence 2 (genes listed for only part of it)
Step 1: Sulfate <=> Adenylyl sulfate. ATP + Sulfate <=> Diphosphate + Adenylyl sulfate (R00529, EC 2.7.7.4). Catalysed by sulfate adenylyltransferase subunit 1: LVJ83_06995; sulfate adenylyltransferase subunit 2: cysD (LVJ83_09105).
Step 2: Adenylyl sulfate => 3'-Phosphoadenylyl sulfate. Reaction R00509.
Step 3: 3'-Phosphoadenylyl sulfate => Sulfite. Thioredoxin + 3'-Phosphoadenylyl sulfate <=> Thioredoxin disulfide + Sulfite + Adenosine 3',5'-bisphosphate (R02021, EC 1.8.4.8). Catalysed by phosphoadenosine phosphosulfate reductase: LVJ83_07350.
Step 4: Sulfite <=> Hydrogen sulfide. Hydrogen sulfide + 3 NADP+ + 3 H2O <=> Sulfite + 3 NADPH + 3 H+ (R00858, EC 1.8.1.2). Catalysed by sulfite reductase (NADPH) flavoprotein alpha-component: LVJ83_06945; sulfite reductase (NADPH) hemoprotein beta-component: cysI (LVJ83_06940).

## Further reactions
- 3-(Methylthio)propanoyl-CoA => 3-(Methylthio)acryloyl-CoA. 3-(Methylthio)propanoyl-CoA + Acceptor <=> 3-(Methylthio)acryloyl-CoA + Reduced acceptor (R11130, EC 1.3.99.41). Catalysed by 3-(methylsulfanyl)propanoyl-CoA dehydrogenase: LVJ83_01880.
- O-Succinyl-L-homoserine + Hydrogen sulfide => Succinate + L-Homocysteine. O-Succinyl-L-homoserine + Hydrogen sulfide <=> L-Homocysteine + Succinate (R01288, EC 2.5.1.48, 2.5.1.-). Catalysed by cystathionine gamma-synthase: LVJ83_02240; O-succinylhomoserine sulfhydrylase: metZ (LVJ83_08505).
- Thiosulfate => Sulfite. Thiosulfate + Cyanide ion <=> Sulfite + Thiocyanate (R01931, EC 2.8.1.1). Catalysed by thiosulfate/3-mercaptopyruvate sulfurtransferase: LVJ83_08025.
- L-Homoserine => O-Succinyl-L-homoserine. Succinyl-CoA + L-Homoserine <=> CoA + O-Succinyl-L-homoserine (R01777, EC 2.3.1.46). Catalysed by homoserine O-acetyltransferase/O-succinyltransferase: LVJ83_07790.

## Other genes on the map
- LVJ83_08955: sulfate/molybdate ABC transporter ATP-binding protein [K02045; EC 7.3.2.3]
- cysT (LVJ83_08945): sulfate/thiosulfate transport system permease protein [K02046]
- cysW (LVJ83_08950): sulfate/thiosulfate transport system permease protein [K02047]
- LVJ83_09450: sulfate ABC transporter substrate-binding protein [K23163]

Name of this pathway: Sulfur metabolism - Uruburuella testudinis
KEGG pathway ute00920
Class: Metabolism > Energy metabolism

## Modules complete in this genome
- Cysteine biosynthesis, serine => cysteine (M00021)
